Regulon: AHYPO_005576 targets
Species: Amaranthus hypochondriacus
Database: PlantRegMap
Method: promoter scan with the factor's binding motif, no further support

Genes with the motif in their promoter (430):
AHYPO_019233 AHYPO_017550 AHYPO_015009 AHYPO_000212 AHYPO_014223 AHYPO_004335 AHYPO_017383 AHYPO_009583 AHYPO_020385 AHYPO_015379 AHYPO_001927 AHYPO_008885 AHYPO_004318 AHYPO_011123 AHYPO_012284 AHYPO_001124 AHYPO_004902 AHYPO_006001 AHYPO_019898 AHYPO_009149 AHYPO_011866 AHYPO_006949 AHYPO_005820 AHYPO_004806 AHYPO_015734
AHYPO_001763 AHYPO_012724 AHYPO_014748 AHYPO_000818 AHYPO_014088 AHYPO_006693 AHYPO_022763 AHYPO_016360 AHYPO_014341 AHYPO_007139 AHYPO_003560 AHYPO_008172 AHYPO_011716 AHYPO_018943 AHYPO_021331 AHYPO_006731 AHYPO_010927 AHYPO_004068 AHYPO_008730 AHYPO_010616 AHYPO_011118 AHYPO_000040 AHYPO_016470 AHYPO_000013 AHYPO_015273
AHYPO_014486 AHYPO_005323 AHYPO_011353 AHYPO_012726 AHYPO_019607 AHYPO_019369 AHYPO_015450 AHYPO_014835 AHYPO_002163 AHYPO_001921 AHYPO_021971 AHYPO_007837 AHYPO_019510 AHYPO_004353 AHYPO_001959 AHYPO_013479 AHYPO_016967 AHYPO_000996 AHYPO_018527 AHYPO_018259 AHYPO_022225 AHYPO_011830 AHYPO_005000 AHYPO_013093 AHYPO_000497
AHYPO_005819 AHYPO_012449 AHYPO_011778 AHYPO_016797 AHYPO_022678 AHYPO_020398 AHYPO_019686 AHYPO_021244 AHYPO_001092 AHYPO_021232 AHYPO_005424 AHYPO_008410 AHYPO_014257 AHYPO_009212 AHYPO_021090 AHYPO_003934 AHYPO_008028 AHYPO_016634 AHYPO_014522 AHYPO_005162 AHYPO_008287 AHYPO_003565 AHYPO_009608 AHYPO_001751 AHYPO_022773
AHYPO_012567 AHYPO_005568 AHYPO_022823 AHYPO_011581 AHYPO_012930 AHYPO_012972 AHYPO_021205 AHYPO_003313 AHYPO_008917 AHYPO_012738 AHYPO_005025 AHYPO_015392 AHYPO_000127 AHYPO_005521 AHYPO_006648 AHYPO_021029 AHYPO_015405 AHYPO_007421 AHYPO_002643 AHYPO_015798 AHYPO_013349 AHYPO_021754 AHYPO_015204 AHYPO_015256 AHYPO_017912
AHYPO_012619 AHYPO_016099 AHYPO_017269 AHYPO_000896 AHYPO_001346 AHYPO_006942 AHYPO_006771 AHYPO_011029 AHYPO_004959 AHYPO_007308 AHYPO_003353 AHYPO_015443 AHYPO_011575 AHYPO_005923 AHYPO_000679 AHYPO_012782 AHYPO_014326 AHYPO_013760 AHYPO_003188 AHYPO_011743 AHYPO_017838 AHYPO_007289 AHYPO_015001 AHYPO_003898 AHYPO_012336
AHYPO_004852 AHYPO_009430 AHYPO_005382 AHYPO_018429 AHYPO_001268 AHYPO_013800 AHYPO_015520 AHYPO_010782 AHYPO_019288 AHYPO_016676 AHYPO_002553 AHYPO_000094 AHYPO_016808 AHYPO_004527 AHYPO_015878 AHYPO_014380 AHYPO_004005 AHYPO_009951 AHYPO_021634 AHYPO_005310 AHYPO_017738 AHYPO_002912 AHYPO_018898 AHYPO_021221 AHYPO_006340
AHYPO_021020 AHYPO_001143 AHYPO_010476 AHYPO_016170 AHYPO_008534 AHYPO_009038 AHYPO_017624 AHYPO_014995 AHYPO_006813 AHYPO_022445 AHYPO_004774 AHYPO_010365 AHYPO_012932 AHYPO_007724 AHYPO_014440 AHYPO_002430 AHYPO_009428 AHYPO_019848 AHYPO_013216 AHYPO_006251 AHYPO_000188 AHYPO_003047 AHYPO_001741 AHYPO_001275 AHYPO_004721
AHYPO_008571 AHYPO_007399 AHYPO_021670 AHYPO_004891 AHYPO_021840 AHYPO_007320 AHYPO_020000 AHYPO_017553 AHYPO_021901 AHYPO_013505 AHYPO_019463 AHYPO_002137 AHYPO_004867 AHYPO_002863 AHYPO_020178 AHYPO_008347 AHYPO_001636 AHYPO_013680 AHYPO_020794 AHYPO_008779 AHYPO_016276 AHYPO_008464 AHYPO_011614 AHYPO_018798 AHYPO_022298
AHYPO_020497 AHYPO_014121 AHYPO_004947 AHYPO_012418 AHYPO_008041 AHYPO_012848 AHYPO_022477 AHYPO_002387 AHYPO_010890 AHYPO_016248 AHYPO_016495 AHYPO_019394 AHYPO_017679 AHYPO_010165 AHYPO_009836 AHYPO_008268 AHYPO_002350 AHYPO_014357 AHYPO_022879 AHYPO_018896 AHYPO_000966 AHYPO_002076 AHYPO_001308 AHYPO_018982 AHYPO_011254
AHYPO_014749 AHYPO_015583 AHYPO_021658 AHYPO_009539 AHYPO_020830 AHYPO_014816 AHYPO_014006 AHYPO_005548 AHYPO_019503 AHYPO_019573 AHYPO_015782 AHYPO_006640 AHYPO_022657 AHYPO_014433 AHYPO_010027 AHYPO_008617 AHYPO_000257 AHYPO_008781 AHYPO_014120 AHYPO_001342 AHYPO_015808 AHYPO_010741 AHYPO_003509 AHYPO_011950 AHYPO_019080
AHYPO_009268 AHYPO_010016 AHYPO_017779 AHYPO_005462 AHYPO_019543 AHYPO_013940 AHYPO_012620 AHYPO_021167 AHYPO_001488 AHYPO_006234 AHYPO_010084 AHYPO_013146 AHYPO_006811 AHYPO_009029 AHYPO_015626 AHYPO_009112 AHYPO_018128 AHYPO_022513 AHYPO_022141 AHYPO_003010 AHYPO_007372 AHYPO_011051 AHYPO_000671 AHYPO_009888 AHYPO_016556
AHYPO_016372 AHYPO_011738 AHYPO_012373 AHYPO_004642 AHYPO_009400 AHYPO_019314 AHYPO_019692 AHYPO_018455 AHYPO_016362 AHYPO_012944 AHYPO_000081 AHYPO_020841 AHYPO_015514 AHYPO_021513 AHYPO_008161 AHYPO_002505 AHYPO_000419 AHYPO_011448 AHYPO_022019 AHYPO_022643 AHYPO_010264 AHYPO_008780 AHYPO_011733 AHYPO_012750 AHYPO_013428
AHYPO_006719 AHYPO_017119 AHYPO_007950 AHYPO_009582 AHYPO_018718 AHYPO_013388 AHYPO_011095 AHYPO_021187 AHYPO_011547 AHYPO_010093 AHYPO_007713 AHYPO_022878 AHYPO_007729 AHYPO_004145 AHYPO_004705 AHYPO_015807 AHYPO_020407 AHYPO_016125 AHYPO_015276 AHYPO_015810 AHYPO_006429 AHYPO_004694 AHYPO_006070 AHYPO_005827 AHYPO_015062
AHYPO_020921 AHYPO_002052 AHYPO_013435 AHYPO_003020 AHYPO_015060 AHYPO_002558 AHYPO_013891 AHYPO_017683 AHYPO_015438 AHYPO_015803 AHYPO_016370 AHYPO_002880 AHYPO_017334 AHYPO_008151 AHYPO_017056 AHYPO_001860 AHYPO_002781 AHYPO_019850 AHYPO_000049 AHYPO_018223 AHYPO_014861 AHYPO_018736 AHYPO_020088 AHYPO_004440 AHYPO_019398
AHYPO_017861 AHYPO_016918 AHYPO_012826 AHYPO_019542 AHYPO_001605 AHYPO_000726 AHYPO_005950 AHYPO_021196 AHYPO_006146 AHYPO_006853 AHYPO_020843 AHYPO_003133 AHYPO_013436 AHYPO_005200 AHYPO_022944 AHYPO_005616 AHYPO_019137 AHYPO_018332 AHYPO_004144 AHYPO_000485 AHYPO_004172 AHYPO_002630 AHYPO_017418 AHYPO_012436 AHYPO_015593
AHYPO_010896 AHYPO_006828 AHYPO_016996 AHYPO_018088 AHYPO_016939 AHYPO_014829 AHYPO_003838 AHYPO_020218 AHYPO_021372 AHYPO_002919 AHYPO_017602 AHYPO_022487 AHYPO_004626 AHYPO_003388 AHYPO_018093 AHYPO_017328 AHYPO_007531 AHYPO_001604 AHYPO_002437 AHYPO_005902 AHYPO_005651 AHYPO_005271 AHYPO_008925 AHYPO_000803 AHYPO_010875
AHYPO_004839 AHYPO_022143 AHYPO_016046 AHYPO_001541 AHYPO_009838
